Organism: Xenopus tropicalis

Ligands in cell-cell communication lists:
1. adam15: listed by ConnectomeDB2025; inferred from the human pair; PMID 9516430, 9914169
2. adam23: listed by ConnectomeDB2025; inferred from the human pair; PMID 10749942, 19549921
3. adam9: listed by ConnectomeDB2025; inferred from the human pair; PMID 11162558, 15361064
4. agrn: listed by ConnectomeDB2025; inferred from the human pair; PMID 9367446
5. angpt2: listed by ConnectomeDB2025; inferred from the human pair; PMID 16424009
6. angptl3: listed by ConnectomeDB2025; inferred from the human pair; PMID 11877390
7. ccl5: listed by ConnectomeDB2025; inferred from the human pair; PMID 23125415, 24789099
8. ccn1: listed by ConnectomeDB2025; inferred from the human pair; PMID 11287419, 9446626
9. ccn3: listed by ConnectomeDB2025; inferred from the human pair; PMID 12695522
10. cd40lg: listed by ConnectomeDB2025; inferred from the human pair; PMID 31331973, 33571526
11. col18a1: listed by ConnectomeDB2025; inferred from the human pair; PMID 11158588, 12682293
12. col1a1: listed by ConnectomeDB2025; inferred from the human pair; PMID 1693626
13. comp: listed by ConnectomeDB2025; inferred from the human pair; PMID 20033473
14. cxcl12 (Stromal cell-derived factor 1): listed by ConnectomeDB2025; inferred from the human pair; PMID 29301984
15. dmp1: listed by ConnectomeDB2025; inferred from the human pair; PMID 21642437
16. edil3: listed by ConnectomeDB2025; inferred from the human pair; PMID 10196194, 28846069
17. egfl7: listed by ConnectomeDB2025; inferred from the human pair; PMID 29483510
18. fbln2: listed by ConnectomeDB2025; inferred from the human pair; PMID 7543056
19. fbn1: listed by ConnectomeDB2025; inferred from the human pair; PMID 12807887, 17158881, 20686071
20. fcer2: listed by ConnectomeDB2025; inferred from the human pair; PMID 22560905
21. fga: listed by ConnectomeDB2025; inferred from the human pair; PMID 15031111
22. fgb: listed by ConnectomeDB2025; inferred from the human pair; PMID 15031111
23. fgf1: listed by ConnectomeDB2025; inferred from the human pair; PMID 18441324
24. fgf2: listed by ConnectomeDB2025; inferred from the human pair; PMID 28302677
25. fgg: listed by ConnectomeDB2025; inferred from the human pair; PMID 15031111
26. fn1: listed by ConnectomeDB2025; inferred from the human pair; PMID 15031111, 1693626, 18599809, 33141174
27. fndc4: listed by ConnectomeDB2025; inferred from the human pair; PMID 30550785
28. hmgb1: listed by ConnectomeDB2025; inferred from the human pair; PMID 20826760
29. ibsp: listed by ConnectomeDB2025; inferred from the human pair; PMID 9699501
30. icam5: listed by ConnectomeDB2025; inferred from the human pair; PMID 11435317, 15355350
31. igf1: listed by ConnectomeDB2025; inferred from the human pair; PMID 19578119
32. igf2: listed by ConnectomeDB2025; inferred from the human pair; PMID 28873464
33. il1b: listed by ConnectomeDB2025; inferred from the human pair; PMID 29030430
34. l1cam: listed by ConnectomeDB2025; inferred from the human pair; PMID 10871287, 9396761
35. lama4: listed by ConnectomeDB2025; inferred from the human pair; PMID 12454288
36. mfge8: listed by ConnectomeDB2025; inferred from the human pair; PMID 17620600, 24441829
37. nid1: listed by ConnectomeDB2025; inferred from the human pair; PMID 7797588, 9686320
38. nrg1: listed by ConnectomeDB2025; inferred from the human pair; PMID 20682778
39. pecam1: listed by ConnectomeDB2025; inferred from the human pair; PMID 7542249
40. pla2g2d: listed by ConnectomeDB2025; inferred from the human pair; PMID 18635536, 25398877
41. plaur: listed by ConnectomeDB2025; inferred from the human pair; PMID 11053440
42. postn: listed by ConnectomeDB2025; inferred from the human pair; PMID 12235007, 27905395
43. ptn: listed by ConnectomeDB2025; inferred from the human pair; PMID 19141530
44. tgfb1: listed by ConnectomeDB2025; inferred from the human pair; PMID 11970960, 25383667, 27033701, 28117447, 31955848, 11821050
45. thbs1: listed by ConnectomeDB2025; inferred from the human pair; PMID 2478219, 39304722
46. thy1: listed by ConnectomeDB2025; inferred from the human pair; PMID 18346467, 29212879, 31672942
47. tnc: listed by ConnectomeDB2025; inferred from the human pair; PMID 7693733, 9219848, 9314546
48. vtn: listed by ConnectomeDB2025; inferred from the human pair; PMID 11156415, 1532572, 1693626, 1694173, 18599809, 23154389, 33526813
49. vwf: listed by ConnectomeDB2025; inferred from the human pair; PMID 18927433

Receptor: itgav